Inositol transporters

Organism: Sus scrofa
Source: Reactome R-SSC-429593; GO: myo-inositol transport (GO:0015798)

Inferred computationally, by protein orthology, from the curated human pathway; names of forms and residue numbers follow that pathway's proteins.

Evidence (PubMed): 25819438

Parent pathway: SLC-mediated transmembrane transport

Steps (the source gives no order):

Step 1. Co-transport (influx) of myo-inositol/D-chiro-inositol and two Na+ ions by SGLT6
Inputs: 2 Na+ [extracellular region] + Inositols transported by SMIT2 [extracellular region]
Outputs: Inositols transported by SMIT2 [cytosol] + 2 Na+ [cytosol]
Catalysed by: SLC5A11 [plasma membrane], polyol transmembrane transporter activity
Where:
  Inositols transported by SMIT2 = any of CHI, Ins
  CHI = 1D-chiro-inositol
  Ins = myo-inositol
Evidence (PubMed): 12039040, 19032932, 8626564

Step 2. HMIT co-transports myo-inositol with a proton
Inputs: Ins [extracellular region] + H+ [extracellular region]
Outputs: H+ [cytosol] + Ins [cytosol]
Catalysed by: SLC2A13 [plasma membrane], myo-inositol:proton symporter activity
Evidence (PubMed): 11500374

Step 3. Co-transport (influx) of myo-inositol and two Na+ ions by SMIT
Inputs: 2 Na+ [extracellular region] + Ins [extracellular region]
Outputs: Ins [cytosol] + 2 Na+ [cytosol]
Catalysed by: SLC5A3 [plasma membrane], myo-inositol:sodium symporter activity
Evidence (PubMed): 7537337, 7789985

Members (3): SLC2A13, SLC5A11, SLC5A3